Carbohydrate-active enzymes of one genome, by CAZy family (JGI protein ids).
Glycoside Hydrolases (GH) in 139 proteins; GlycosylTransferases (GT) in 72 proteins; Polysaccharide Lyases (PL) in 6 proteins; Carbohydrate Esterases (CE) in 23 proteins; Auxiliary Activitys (AA) in 45 proteins; Carbohydrate-Binding Modules (CBM) in 41 proteins

GH1
  354394
GH2
  354397
  393244
GH3
  413426
  337572
  56656
  405510
  356267
  341841
  332525
  336421
GH5
  391130
  160996
  358526
  417907
  376018
  120233
  260664
  378648
  294436
  324672
GH7
  403026
  275365
GH10
  321682
GH12
  286121
GH13
  345137
  272298
GH13+GH133
  328230
GH15
  976
  351506
GH16
  391660
  326649
  318301
  405864
  389745
  299753
  47936
  301625
  2690
  381923
  54066
  365607
GH17
  267763
  315159
  277839
  381543
  406392
GH18
  295307
  307822
  268276
  339672
  280329
GH20
  3933
GH24
  278062
  380372
GH26
  337373
GH27
  254779
  381262
GH27+CBMnc
  406439
GH28
  259841
  295352
GH31
  131236
  337355
  852
  334224
  414039
GH32
  373132
GH35
  357713
GH36
  356858
  259570
GH37
  274080
GH38
  355592
GH43
  72173
  8347
  844
GH43+CBM35
  352154
GH43+CBM91
  420275
GH47
  85265
  351499
  257452
  118371
  273006
GH51
  342341
  288247
GH55
  324045
GH63
  276817
GH65+CBMnc
  254751
GH71
  420047
GH72
  278870
  264660
GH72+CBM43
  39969
GH75
  401494
GH76
  404543
  373660
  354998
  314550
  311391
  364929
GH81
  262086
GH85
  134848
GH92
  366758
GH95
  299512
GH105
  329487
  322565
GH115
  161329
GH125
  332837
GH128
  106351
  425041
  241539
GH131+CBM1
  273124
GH132
  314008
  254703
  368773
  395112
  366602
  385965
  265719
  253154
  377920
  115409
  301769
  394520
GH134
  288150
GH154
  352658
GHnc
  372571
  84740
  297141
  414771
GT1
  280957
  39345
  281871
  401844
  382300
GT2
  334328
  115970
  277085
  326228
  324321
  353310
  102638
  115994
  324258
  384025
  22552
  324075
GT3
  305246
GT4
  278653
  329055
  280968
  313621
GT8
  258013
  263192
  337225
  262397
GT15
  368485
  80513
  335140
  305277
  97771
GT20
  256821
  416847
  160862
GT21
  251552
GT22
  315266
  22633
  353169
  369915
GT24
  403161
GT32
  142499
  367515
GT33
  313781
GT34
  388230
  251617
  416713
  295880
  110401
GT35
  335067
GT39
  386353
  79030
  360138
GT41
  391832
GT48
  39993
GT50
  289142
GT57
  279518
  163989
GT58
  97290
GT59
  270460
GT62
  352249
  84718
  293030
GT66
  360145
GT69
  330379
  322145
GT71
  322385
GT76
  268824
GT90
  171302
  332107
GTnc
  265436
  262994
  317977
PL1
  365999
  370320
PL3
  283356
  253404
PL4
  282124
PL42
  356834
CE1
  313162
CE3
  407654
CE5
  329190
  392856
  371542
  121433
  273759
  408827
  283624
  399732
  400003
  368394
CE8
  387476
CE9
  259409
CE12
  15123
  327006
  276322
CE16
  410478
  329311
  277663
AA1
  313880
  381498
  267304
AA2
  381571
  281581
AA3
  358551
  359665
  344911
  371288
  287929
  283077
  313545
  413757
  86058
  359338
  279174
  294584
  279290
  296021
AA4
  352037
AA6
  263886
AA7
  324180
  339187
  312236
AA8+AA3
  342168
AA9
  292048
  359271
  352157
  382170
  313354
  401083
  277965
  416899
  306280
AA9+CBM1
  334213
AA11
  269357
  296419
  309564
  283928
  352355
  14785
  275336
  394845
CBM1+GH10
  369807
  400419
CBM1+GH5
  283393
CBM1+GH6
  321679
CBM14
  343623
  313171
  329390
  340937
  383682
  398635
  391515
  313170
  86952
  42330
  391510
  355064
  347414
  343621
CBM18+AA5
  343203
CBM18+CBM18
  380039
CBM18+CBM18+CBM18
  353044
CBM18+CBM18+CE4
  258413
CBM18+CE4
  377441
  346297
CBM18+GH16
  43727
  294164
  43733
  411510
CBM21
  162677
CBM21+GH13
  263415
CBM48
  107884
  156046
CBM48+GH13
  386337
CBM52+CBM52
  378362

The entry described above is Pyronema domesticum DOB7353 v1.0 (Pyrdom1).